# Vesicle trafficking > post-Golgi trafficking > vesicle tethering > RAB5-RAB7-dependent pathway > RAB5 plant-specific effector (PUF2)

Organism: Oryza sativa Kitaake
Source: MapMan bin assignment (PLAZA 5.0)

Genes assigned to this bin (1):
- OsKitaake09g202400

Identifier: 22.3.4.5.4
Parent bin: Vesicle trafficking > post-Golgi trafficking > vesicle tethering > RAB5-RAB7-dependent pathway
